Organism: Musa acuminata
Source: MapMan bin assignment (PLAZA 5.0)

Genes assigned to this bin (4):
Ma06_g34840, Ma08_g21800, Ma09_g04170, Ma10_g01250

MapMan bin: Redox homeostasis > glutathione-based redox regulation > glutathione S-transferase activities > class lambda glutathione S-transferase
Identifier: 10.3.3.5
Parent bin: Redox homeostasis > glutathione-based redox regulation > glutathione S-transferase activities
